A KEGG organism pathway
Organism: Cyphomyrmex costatus (Eukaryotes > Animals > Insects > Hymenoptera)
Projected from a reference pathway through KEGG orthologs, so not all of it need apply to this organism.
Only part of this genome's gene assignments is listed here.

Reactions
* (Glc)3 (GlcNAc)2 (Man)9 (PP-Dol)1 + Protein asparagine => Dolichyl diphosphate + (Glc)3 (GlcNAc)2 (Man)9 (Asn)1. Protein asparagine + G00008 <=> Dolichyl diphosphate + G00009 (R05976, EC 2.4.99.18). Catalysed by dolichyl-diphosphooligosaccharide---protein glycosyltransferase subunit 4: 108779994; dolichyl-diphosphooligosaccharide---protein glycosyltransferase subunit 1 (ribophorin I): 108778213; dolichyl-diphosphooligosaccharide---protein glycosyltransferase subunit 2 (ribophorin II): OstDelta (108775388); dolichyl-diphosphooligosaccharide---protein glycosyltransferase subunit DAD1/OST2: Dad1 (108775489); dolichyl-diphosphooligosaccharide---protein glycosyltransferase subunit DDOST/WBP1: Ost48 (108773391); dolichyl-diphosphooligosaccharide---protein glycosyltransferase subunit MAGT1/TUSC3: Ostgamma (108781793); oligosaccharyltransferase complex subunit OSTC: 108777438; transmembrane protein 258: kud (108778032); dolichyl-diphosphooligosaccharide--protein glycosyltransferase subunit KCP2: 108778595.
* (GlcNAc)2 (Man)9 (Asn)1 => (GlcNAc)2 (Man)8 (Asn)1. H2O + G00011 <=> D-Mannose + G10694 (R06722, EC 3.2.1.209). Catalysed by endoplasmic reticulum Man9GlcNAc2 1,2-alpha-mannosidase: alpha-Man-Ib (108779957).
* (GlcNAc)2 (Man)8 (Asn)1 => (GlcNAc)2 (Man)5 (Asn)1. G10694 + 3 H2O <=> G00012 + 3 D-Mannose (R12479, EC 3.2.1.113). Catalysed by mannosyl-oligosaccharide alpha-1,2-mannosidase: alpha-Man-Ia (108780675).
* (GlcNAc)2 (Man)5 (Asn)1 => (GlcNAc)3 (Man)5 (Asn)1. UDP-N-acetyl-D-glucosamine + G00012 <=> UDP + G00013 (R05983, EC 2.4.1.101). Catalysed by alpha-1,3-mannosyl-glycoprotein beta-1,2-N-acetylglucosaminyltransferase: Mgat1 (108782984).
* (GlcNAc)3 (Man)5 (Asn)1 => (GlcNAc)3 (Man)3 (Asn)1. G00013 + 2 H2O <=> G00014 + 2 alpha-D-Mannose (R05984, EC 3.2.1.114). Catalysed by alpha-mannosidase II: alpha-Man-IIa (108777887).
* (GlcNAc)3 (Man)3 (Asn)1 => (GlcNAc)4 (Man)3 (Asn)1. UDP-N-acetyl-D-glucosamine + G00014 <=> UDP + G00015 (R05985, EC 2.4.1.143). Catalysed by alpha-1,6-mannosyl-glycoprotein beta-1,2-N-acetylglucosaminyltransferase: Mgat2 (108783539).
* (GlcNAc)4 (Man)3 (Asn)1 => Core fucose. GDP-L-fucose + G00015 <=> GDP + Core fucose (R05988, EC 2.4.1.68). Catalysed by glycoprotein 6-alpha-L-fucosyltransferase: FucT6 (108776202).
* (GlcNAc)4 (Man)3 (Xyl)1 (Asn)1 => (GlcNAc)4 (LFuc)1 (Man)3 (Xyl)1 (Asn)1. GDP-L-fucose + G00179 <=> GDP + G13056 (R09318, EC 2.4.1.214). Catalysed by glycoprotein 3-alpha-L-fucosyltransferase: FucTA (108775268).
* (GlcNAc)3 (Man)3 (Asn)1 => (GlcNAc)3 (LFuc)1 (Man)3 (Asn)1. GDP-L-fucose + G00014 <=> GDP + G10770 (R09319, EC 2.4.1.68). Catalysed by glycoprotein 6-alpha-L-fucosyltransferase: FucT6.
* (Gal)1 (GlcNAc)3 (LFuc)1 (Man)3 (Asn)1 => (Gal)1 (GlcNAc)2 (LFuc)1 (Man)3 (Asn)1. G13057 + H2O <=> N-Acetyl-D-glucosamine + G13058 (R09323, EC 3.2.1.52). Catalysed by hexosaminidase: 108771697.
* (Gal)1 (GlcNAc)2 (LFuc)1 (Man)3 (Asn)1 => (Gal)1 (GlcNAc)2 (LFuc)2 (Man)3 (Asn)1. GDP-L-fucose + G13058 <=> GDP + G13059 (R09324, EC 2.4.1.-). Catalysed by alpha-1,3-fucosyltransferase: FucTC (108781363).
* (GlcNAc)3 (LFuc)1 (Man)3 (Asn)1 => (GlcNAc)3 (LFuc)2 (Man)3. GDP-L-fucose + G10770 <=> GDP + G05477 (R11318, EC 2.4.1.214). Catalysed by glycoprotein 3-alpha-L-fucosyltransferase: FucTA.
* (GlcNAc)3 (LFuc)2 (Man)3 => (GlcNAc)2 (LFuc)2 (Man)3 (Asn)1. G05477 + H2O <=> G10920 + N-Acetyl-D-glucosamine (R11317, EC 3.2.1.52). Catalysed by beta-hexosaminidase Fdl: fdl (108780257).
* UDP-N-acetyl-D-glucosamine + N-Acetyl-D-glucosaminyldiphosphodolichol <=> UDP + N,N'-Chitobiosyldiphosphodolichol (R05970, EC 2.4.1.141). Catalysed by beta-1,4-N-acetylglucosaminyltransferase: Alg13 (108774414); beta-1,4-N-acetylglucosaminyltransferase: Alg14 (108778934).
* GDP-D-mannose + N,N'-Chitobiosyldiphosphodolichol <=> GDP + G00003 (R05972, EC 2.4.1.142). Catalysed by beta-1,4-mannosyltransferase: 108780950.
* GDP-D-mannose + G00003 <=> GDP + G00004 (R05973, EC 2.4.1.132). Catalysed by alpha-1,3/alpha-1,6-mannosyltransferase: Alg2 (108779707).
* UDP-N-acetyl-D-glucosamine + G00015 <=> UDP + G00020 (R05987, EC 2.4.1.145). Catalysed by alpha-1,3-mannosylglycoprotein beta-1,4-N-acetylglucosaminyltransferase A/B: Mgat4a (108777960).
* G00005 + GDP-D-mannose <=> G10526 + GDP (R06127, EC 2.4.1.131). Catalysed by alpha-1,2-mannosyltransferase: Alg11 (108778888).
* G10526 + GDP-D-mannose <=> G00006 + GDP (R06128, EC 2.4.1.131). Catalysed by alpha-1,2-mannosyltransferase: Alg11.
* GDP-D-mannose + G00004 <=> GDP + G00005 (R06238, EC 2.4.1.257). Catalysed by alpha-1,3/alpha-1,6-mannosyltransferase: Alg2.
* Dolichyl phosphate D-mannose + G00006 <=> Dolichyl phosphate + G10595 (R06258, EC 2.4.1.258). Catalysed by alpha-1,3-mannosyltransferase: Alg3 (108774398).
* Dolichyl phosphate D-mannose + G10596 <=> Dolichyl phosphate + G10597 (R06260, EC 2.4.1.260). Catalysed by alpha-1,6-mannosyltransferase: Alg12 (108776810).
* Dolichyl phosphate D-mannose + G10597 <=> Dolichyl phosphate + G00007 (R06261, EC 2.4.1.261). Catalysed by alpha-1,2-mannosyltransferase: Alg9 (108776194).

Interactions and regulation (reference wiring, genes placed by orthology)
* alpha-Man-Ib is linked to alpha-Man-Ia (relation type not given).
* alpha-Man-Ia is linked to Mgat1 (relation type not given).
* Mgat1 is linked to alpha-Man-IIa (relation type not given).
* alpha-Man-IIa is linked to Mgat2 (relation type not given).
* FucTA is linked to Hexo1 (relation type not given).

Other genes on the map
* Hexo1 (108772519): hexosaminidase [K12373; EC 3.2.1.52]

The pathway described above: Various types of N-glycan biosynthesis - Cyphomyrmex costatus
KEGG pathway ccoa00513
Class: Metabolism > Glycan biosynthesis and metabolism

Modules complete in this genome
* N-glycosylation by oligosaccharyltransferase (M00072)
